Organism: Pusillimonas noertemannii. Proteins placed by automatic annotation (unreviewed entries).

Sub-pathway: isopentenyl diphosphate from 1-deoxy-D-xylulose 5-phosphate
Step 1 of 6: 1-deoxy-D-xylulose-5-phosphate reductoisomerase (EC 1.1.1.267). Genes: dxr (C7440_2764, A0A2U1CJQ6)
  2-C-methyl-D-erythritol 4-phosphate + NADP(+) = 1-deoxy-D-xylulose 5-phosphate + NADPH + H(+) [RHEA:13717]
Step 2 of 6: 2-C-methyl-D-erythritol 4-phosphate cytidylyltransferase (EC 2.7.7.60). Genes: ispD (C7440_1113, A0A2U1CS19)
  2-C-methyl-D-erythritol 4-phosphate + CTP + H(+) = 4-CDP-2-C-methyl-D-erythritol + diphosphate [RHEA:13429]
Step 3 of 6: 4-(cytidine 5'-diphospho)-2-C-methyl-D-erythritol kinase (EC 2.7.1.148). Genes: ispE (C7440_1498, A0A2U1CLW2)
  4-CDP-2-C-methyl-D-erythritol + ATP = 4-CDP-2-C-methyl-D-erythritol 2-phosphate + ADP + H(+) [RHEA:18437]
Step 4 of 6: 2-C-methyl-D-erythritol 2,4-cyclodiphosphate synthase (EC 4.6.1.12). Genes: ispF (C7440_1114, A0A2U1CS54)
  4-CDP-2-C-methyl-D-erythritol 2-phosphate = 2-C-methyl-D-erythritol 2,4-cyclic diphosphate + CMP [RHEA:23864]
Step 5 of 6: (E)-4-hydroxy-3-methylbut-2-enyl-diphosphate synthase (flavodoxin) (EC 1.17.7.3). Genes: ispG (C7440_3002, A0A2U1CKA9)
  (2E)-4-hydroxy-3-methylbut-2-enyl diphosphate + oxidized [flavodoxin] + H2O + 2 H(+) = 2-C-methyl-D-erythritol 2,4-cyclic diphosphate + reduced [flavodoxin] [RHEA:43604]
Step 6 of 6: 4-hydroxy-3-methylbut-2-enyl diphosphate reductase (EC 1.17.7.4). Genes: ispH (C7440_1213, A0A2U1CSC0)
  isopentenyl diphosphate + 2 oxidized [2Fe-2S]-[ferredoxin] + H2O = (2E)-4-hydroxy-3-methylbut-2-enyl diphosphate + 2 reduced [2Fe-2S]-[ferredoxin] + 2 H(+) [RHEA:24488]
  dimethylallyl diphosphate + 2 oxidized [2Fe-2S]-[ferredoxin] + H2O = (2E)-4-hydroxy-3-methylbut-2-enyl diphosphate + 2 reduced [2Fe-2S]-[ferredoxin] + 2 H(+) [RHEA:24825]

Pathway: isopentenyl diphosphate biosynthesis via DXP pathway (isoprenoid biosynthesis) in Pusillimonas noertemannii.
